Pathway: Taurine and hypotaurine metabolism - Saccharomyces paradoxus
KEGG pathway spao00430
Organism: Saccharomyces paradoxus (Eukaryotes > Fungi > Ascomycetes > Saccharomycetes)
The steps and any description are KEGG's general ones. This genome's genes are matched to them by orthology.
Class: Metabolism > Metabolism of other amino acids

## Reactions
* L-Cysteate => Taurine. L-Cysteate <=> Taurine + CO2 (R01682, EC 4.1.1.15). Catalysed by glutamate decarboxylase: SPAR_M03650.
* L-Glutamate => 2-Oxoglutarate. L-Glutamate + NAD+ + H2O <=> 2-Oxoglutarate + Ammonia + NADH + H+ (R00243, EC 1.4.1.2). Catalysed by glutamate dehydrogenase: SPAR_D00310.
* Taurine => 5-L-Glutamyl-taurine. (5-L-Glutamyl)-peptide + Taurine <=> Peptide + 5-L-Glutamyl-taurine (R01687, EC 2.3.2.2). Catalysed by gamma-glutamyltranspeptidase / glutathione hydrolase: SPAR_L03180.
* 3-Sulfino-L-alanine => Hypotaurine. 3-Sulfino-L-alanine <=> Hypotaurine + CO2 (R02466, EC 4.1.1.15). Catalysed by glutamate decarboxylase: SPAR_M03650.
